# Taurine and hypotaurine metabolism - Magnetospirillum sp. XM-1
KEGG pathway magx00430
Organism: Magnetospirillum sp. XM-1 (Prokaryotes > Bacteria > Alphaproteobacteria > Magnetospirillum)
Projected from a reference pathway through KEGG orthologs, so not all of it need apply to this organism.
Class: Metabolism > Metabolism of other amino acids

Phosphate acetyltransferase-acetate kinase pathway, acetyl-CoA => acetate (module M00579, complete in this genome)
1) Acetyl-CoA <=> Acetyl phosphate. Acetyl-CoA + Orthophosphate <=> CoA + Acetyl phosphate (R00230, EC 2.3.1.8). Catalysed by phosphate acetyltransferase: XM1_3364.
2) Acetyl phosphate <=> Acetate. ATP + Acetate <=> ADP + Acetyl phosphate (R00315, EC 2.7.2.1). Catalysed by acetate kinase: ackA (XM1_3363).

Further reactions
L-Glutamate => 2-Oxoglutarate. L-Glutamate + NAD+ + H2O <=> 2-Oxoglutarate + Ammonia + NADH + H+ (R00243, EC 1.4.1.2). Catalysed by glutamate dehydrogenase: gdhB (XM1_0880).
Taurine => 5-L-Glutamyl-taurine. (5-L-Glutamyl)-peptide + Taurine <=> Peptide + 5-L-Glutamyl-taurine (R01687, EC 2.3.2.2). Catalysed by gamma-glutamyltranspeptidase / glutathione hydrolase: XM1_2019.
L-Alanine <=> Pyruvate. L-Alanine + NAD+ + H2O <=> Pyruvate + Ammonia + NADH + H+ (R00396, EC 1.4.1.1). Catalysed by alanine dehydrogenase: ald (XM1_0784).

Modules complete in this genome
Phosphate acetyltransferase-acetate kinase pathway, acetyl-CoA => acetate (M00579)
